A KEGG organism pathway
Organism: Candidatus Puniceispirillum marinum (Prokaryotes > Bacteria > Alphaproteobacteria > Puniceispirillum)
Genes are placed on KEGG's reference pathway by orthology. The organism may not use every step.

Reaction sequence 1
Step 1: Chorismate => Anthranilate. Chorismate + Ammonia <=> Anthranilate + Pyruvate + H2O (R00985, EC 4.1.3.27). Catalysed by anthranilate synthase component I: SAR116_0195; anthranilate synthase component II: SAR116_0232. Alternatively: Chorismate + L-Glutamine <=> Anthranilate + Pyruvate + L-Glutamate (R00986, EC 4.1.3.27). Catalysed by anthranilate synthase component I: SAR116_0195; anthranilate synthase component II: SAR116_0232.
Step 2: Anthranilate <=> N-(5-Phospho-D-ribosyl)anthranilate. N-(5-Phospho-D-ribosyl)anthranilate + Diphosphate <=> Anthranilate + 5-Phospho-alpha-D-ribose 1-diphosphate (R01073, EC 2.4.2.18). Catalysed by anthranilate phosphoribosyltransferase: SAR116_0497.
Step 3: N-(5-Phospho-D-ribosyl)anthranilate <=> 1-(2-Carboxyphenylamino)-1-deoxy-D-ribulose 5-phosphate (R03509, EC 5.3.1.24). Catalysed by phosphoribosylanthranilate isomerase: SAR116_1255.
Step 4: 1-(2-Carboxyphenylamino)-1-deoxy-D-ribulose 5-phosphate <=> Indoleglycerol phosphate. 1-(2-Carboxyphenylamino)-1-deoxy-D-ribulose 5-phosphate <=> Indoleglycerol phosphate + CO2 + H2O (R03508, EC 4.1.1.48). Catalysed by indole-3-glycerol phosphate synthase: SAR116_0498.
Step 5: Indoleglycerol phosphate <=> L-Tryptophan. L-Serine + Indoleglycerol phosphate <=> L-Tryptophan + D-Glyceraldehyde 3-phosphate + H2O (R02722, EC 4.2.1.20). Catalysed by tryptophan synthase alpha chain: SAR116_1257; tryptophan synthase beta chain: SAR116_1256.

Reaction sequence 2
Step 1: Chorismate <=> Prephenate (R01715, EC 5.4.99.5). Catalysed by chorismate mutase / prephenate dehydratase: SAR116_1863.
Step 2: Prephenate => L-Arogenate. Oxaloacetate + L-Arogenate <=> L-Aspartate + Prephenate (R01731, EC 2.6.1.57). Catalysed by aromatic-amino-acid transaminase: SAR116_0778.
Step 3: L-Arogenate => L-Tyrosine. L-Arogenate + NAD+ <=> L-Tyrosine + CO2 + NADH + H+ (R00732, EC 1.3.1.43). Catalysed by cyclohexadieny/prephenate dehydrogenase: SAR116_1864.

Reaction sequence 3 (genes listed for only part of it)
Step 1: Phosphoenolpyruvate + D-Erythrose 4-phosphate => 2-Dehydro-3-deoxy-D-arabino-heptonate 7-phosphate. Phosphoenolpyruvate + D-Erythrose 4-phosphate + H2O <=> 2-Dehydro-3-deoxy-D-arabino-heptonate 7-phosphate + Orthophosphate (R01826, EC 2.5.1.54). Catalysed by 3-deoxy-7-phosphoheptulonate synthase: SAR116_0682.
Step 2: 2-Dehydro-3-deoxy-D-arabino-heptonate 7-phosphate => 3-Dehydroquinate. 2-Dehydro-3-deoxy-D-arabino-heptonate 7-phosphate <=> 3-Dehydroquinate + Orthophosphate (R03083, EC 4.2.3.4). Catalysed by 3-dehydroquinate synthase: SAR116_1912.
Step 3: 3-Dehydroquinate <=> 3-Dehydroshikimate. 3-Dehydroquinate <=> 3-Dehydroshikimate + H2O (R03084, EC 4.2.1.10). Catalysed by 3-dehydroquinate dehydratase II: SAR116_0919, SAR116_1038.
Step 4: 3-Dehydroshikimate <=> Shikimate. Reaction R02413. No gene is listed for this step.
Step 5: Shikimate => Shikimate 3-phosphate. ATP + Shikimate <=> ADP + Shikimate 3-phosphate (R02412, EC 2.7.1.71). Catalysed by shikimate kinase: SAR116_1913.
Step 6: Shikimate 3-phosphate <=> 5-O-(1-Carboxyvinyl)-3-phosphoshikimate. Phosphoenolpyruvate + Shikimate 3-phosphate <=> Orthophosphate + 5-O-(1-Carboxyvinyl)-3-phosphoshikimate (R03460, EC 2.5.1.19). Catalysed by 3-phosphoshikimate 1-carboxyvinyltransferase: SAR116_1250.
Step 7: 5-O-(1-Carboxyvinyl)-3-phosphoshikimate => Chorismate. 5-O-(1-Carboxyvinyl)-3-phosphoshikimate <=> Chorismate + Orthophosphate (R01714, EC 4.2.3.5). Catalysed by chorismate synthase: SAR116_1063.

Reaction sequence 4
Step 1: Chorismate <=> Prephenate. Reaction R01715 (SAR116_1863), as in step 1 of reaction sequence 2.
Step 2: Prephenate => Phenylpyruvate. Prephenate <=> Phenylpyruvate + H2O + CO2 (R01373, EC 4.2.1.51). Catalysed by prephenate dehydratase: SAR116_1488; chorismate mutase / prephenate dehydratase: SAR116_1863.
Step 3: Phenylpyruvate <=> L-Phenylalanine. L-Phenylalanine + 2-Oxoglutarate <=> Phenylpyruvate + L-Glutamate (R00694, EC 2.6.1.1, 2.6.1.57, 2.6.1.9). Catalysed by aspartate aminotransferase: SAR116_2214; aspartate aminotransferase: SAR116_0778; histidinol-phosphate aminotransferase: SAR116_0339, SAR116_0442.

Reaction sequence 5
Step 1: Chorismate <=> Prephenate. Reaction R01715 (SAR116_1863), as in step 1 of reaction sequence 2.
Step 2: Prephenate <=> 3-(4-Hydroxyphenyl)pyruvate. Prephenate + NAD+ <=> 3-(4-Hydroxyphenyl)pyruvate + CO2 + NADH + H+ (R01728, EC 1.3.1.12). Catalysed by cyclohexadieny/prephenate dehydrogenase: SAR116_1864.
Step 3: 3-(4-Hydroxyphenyl)pyruvate <=> L-Tyrosine. L-Tyrosine + 2-Oxoglutarate <=> 3-(4-Hydroxyphenyl)pyruvate + L-Glutamate (R00734, EC 2.6.1.1, 2.6.1.57, 2.6.1.9). Catalysed by aspartate aminotransferase: SAR116_2214; aspartate aminotransferase: SAR116_0778; histidinol-phosphate aminotransferase: SAR116_0339, SAR116_0442.

Further reactions
L-Arogenate => L-Phenylalanine. L-Arogenate <=> L-Phenylalanine + H2O + CO2 (R00691, EC 4.2.1.51). Catalysed by prephenate dehydratase: SAR116_1488; chorismate mutase / prephenate dehydratase: SAR116_1863.
3-Dehydroshikimate => 3,4-Dihydroxybenzoate. 3-Dehydroshikimate <=> 3,4-Dihydroxybenzoate + H2O (R01627, EC 4.2.1.118). Catalysed by 3-dehydroshikimate dehydratase: SAR116_1810.
Indoleglycerol phosphate <=> Indole. Indoleglycerol phosphate <=> Indole + D-Glyceraldehyde 3-phosphate (R02340, EC 4.2.1.20). Catalysed by tryptophan synthase alpha chain: SAR116_1257; tryptophan synthase beta chain: SAR116_1256.
Indole => L-Tryptophan. L-Serine + Indole <=> L-Tryptophan + H2O (R00674, EC 4.2.1.20). Catalysed by tryptophan synthase alpha chain: SAR116_1257; tryptophan synthase beta chain: SAR116_1256.

Compounds on the reference map, across all species
Phosphoenolpyruvate; L-Tryptophan; L-Phenylalanine; L-Tyrosine; Anthranilate; 5-Phospho-alpha-D-ribose 1-diphosphate; Phenylpyruvate; 3,4-Dihydroxybenzoate; Chorismate; Prephenate; D-Erythrose 4-phosphate; Quinate; D-Fructose 1,6-bisphosphate; L-Aspartate 4-semialdehyde; Indole; Shikimate; 3-Hydroxybenzoate; L-Arogenate; 3-Dehydroquinate; D-Fructose 1-phosphate; 3-(4-Hydroxyphenyl)pyruvate; 5-O-(1-Carboxyvinyl)-3-phosphoshikimate; 1-(2-Carboxyphenylamino)-1-deoxy-D-ribulose 5-phosphate; 3-Dehydroshikimate; Shikimate 3-phosphate; Indoleglycerol phosphate; N-(5-Phospho-D-ribosyl)anthranilate; 2-Dehydro-3-deoxy-D-arabino-heptonate 7-phosphate; 6-Deoxy-5-ketofructose 1-phosphate; 2-Amino-3,7-dideoxy-D-threo-hept-6-ulosonic acid; L-Homophenylalanine; 2-Oxo-4-phenylbutyric acid; 2-Benzylmalic acid; 3-Benzylmalic acid; (4R,5R)-4,5-Dihydroxycyclohexa-1(6),2-diene-1-carboxylate

Name of this pathway: Phenylalanine, tyrosine and tryptophan biosynthesis - Candidatus Puniceispirillum marinum
KEGG pathway apb00400
Class: Metabolism > Amino acid metabolism

Modules complete in this genome
Tryptophan biosynthesis, chorismate => tryptophan (M00023)
Tyrosine biosynthesis, chorismate => arogenate => tyrosine (M00040)

Related pathways
Glycolysis / Gluconeogenesis; Pentose phosphate pathway; Ubiquinone and other terpenoid-quinone biosynthesis; Tyrosine metabolism; Phenylalanine metabolism; Benzoate degradation; Tryptophan metabolism; Carbon fixation by Calvin cycle; Folate biosynthesis
